Exopolysaccharide biosynthesis - Mycolicibacterium gadium
KEGG pathway mgad00543
Organism: Mycolicibacterium gadium (Prokaryotes > Bacteria > Actinomycetota > Mycolicibacterium)
The steps and any description are KEGG's general ones. This genome's genes are matched to them by orthology.
Class: Metabolism > Glycan biosynthesis and metabolism

## Genes
wecA (MGAD_55380): decaprenyl-phosphate N-acetylglucosaminephosphotransferase [K02851; EC 2.7.8.33, 2.7.8.35]
MGAD_29220: glycosyl transferase family 1 [K20999]
